# Phytohormone action > signalling peptides > NCRP (non-cysteine-rich-peptide) category > CLE-TDIF-peptide activity > TDIF-peptide receptor (PXY)

Organism: Erigeron canadensis
Source: MapMan bin assignment (PLAZA 5.0)

Genes assigned to this bin (2):
- ECA233G5029
- ECA238G4106

Identifier: 11.10.1.9.2
Parent bin: Phytohormone action > signalling peptides > NCRP (non-cysteine-rich-peptide) category > CLE-TDIF-peptide activity
